Tetrahydrofolate interconversion in Geobacter metallireducens GS-15

Class: One-carbon metabolism. Proteins placed by automatic annotation (unreviewed entries).

Member: methylenetetrahydrofolate reductase (NADH) (EC 1.5.1.54); methylenetetrahydrofolate reductase [NAD(P)H] (EC 1.5.1.20). Genes: metF-1 (Gmet_1160, Q39WH6)
  (6S)-5-methyl-5,6,7,8-tetrahydrofolate + NAD(+) = (6R)-5,10-methylene-5,6,7,8-tetrahydrofolate + NADH + H(+) [RHEA:19821]
Other members. Genes: metF-2 (Gmet_0504, Q39YC7)
